Organism: Capsicum annuum
Source: MapMan bin assignment (PLAZA 5.0)

Genes assigned to this bin (1):
- CAN.G588.18

MapMan bin: Amino acid metabolism > biosynthesis > aspartate family > aspartate-derived amino acids > methionine > salvage pathway > methylthioadenosine nucleosidase (MTN)
Identifier: 4.1.2.2.6.4.1
Parent bin: Amino acid metabolism > biosynthesis > aspartate family > aspartate-derived amino acids > methionine > salvage pathway
